# Fatty acid biosynthesis - Cytobacillus pseudoceanisediminis
KEGG pathway cpss00061
Organism: Cytobacillus pseudoceanisediminis (Prokaryotes > Bacteria > Bacilli > Cytobacillus)
Derived from the reference map by orthology, which does not show that the pathway is active here.
Only part of this genome's gene assignments is listed here.
Class: Metabolism > Lipid metabolism

## Reactions
  Acetoacetyl-[acp] <=> (3R)-3-Hydroxybutanoyl-[acyl-carrier protein]. (3R)-3-Hydroxybutanoyl-[acyl-carrier protein] + NADP+ <=> Acetoacetyl-[acp] + NADPH + H+ (R04533, EC 1.1.1.100). Catalysed by 3-oxoacyl-[acyl-carrier protein] reductase: M5V91_07965.
  (3R)-3-Hydroxybutanoyl-[acyl-carrier protein] <=> But-2-enoyl-[acyl-carrier protein]. (3R)-3-Hydroxybutanoyl-[acyl-carrier protein] <=> But-2-enoyl-[acyl-carrier protein] + H2O (R04428, EC 4.2.1.59). Catalysed by 3-hydroxyacyl-[acyl-carrier-protein] dehydratase: fabZ (M5V91_23625).
  But-2-enoyl-[acyl-carrier protein] <=> Butyryl-[acp]. Butyryl-[acp] + NAD+ <=> But-2-enoyl-[acyl-carrier protein] + NADH + H+ (R04429, EC 1.3.1.9). Catalysed by enoyl-[acyl-carrier protein] reductase I: fabI (M5V91_13790); enoyl-[acyl-carrier protein] reductase II: M5V91_09360.
  But-2-enoyl-[acyl-carrier protein] <=> Butyryl-[acp]. Butyryl-[acp] + NADP+ <=> But-2-enoyl-[acyl-carrier protein] + NADPH + H+ (R04430, EC 1.3.1.10, 1.3.1.104). Catalysed by enoyl-[acyl-carrier protein] reductase I: fabI; enoyl-[acyl-carrier protein] reductase III: fabL (M5V91_15660).
  3-Oxohexanoyl-[acp] <=> (3R)-3-Hydroxyhexanoyl-[acyl-carrier protein]. (3R)-3-Hydroxyhexanoyl-[acyl-carrier protein] + NADP+ <=> 3-Oxohexanoyl-[acp] + NADPH + H+ (R04953, EC 1.1.1.100). Catalysed by 3-oxoacyl-[acyl-carrier protein] reductase: M5V91_07965.
  (3R)-3-Hydroxyhexanoyl-[acyl-carrier protein] <=> trans-Hex-2-enoyl-[acp]. (3R)-3-Hydroxyhexanoyl-[acyl-carrier protein] <=> trans-Hex-2-enoyl-[acp] + H2O (R04954, EC 4.2.1.59). Catalysed by 3-hydroxyacyl-[acyl-carrier-protein] dehydratase: fabZ.
  trans-Hex-2-enoyl-[acp] <=> Hexanoyl-[acp]. Hexanoyl-[acp] + NAD+ <=> trans-Hex-2-enoyl-[acp] + NADH + H+ (R04955, EC 1.3.1.9). Catalysed by enoyl-[acyl-carrier protein] reductase I: fabI; enoyl-[acyl-carrier protein] reductase II: M5V91_09360.
  trans-Hex-2-enoyl-[acp] <=> Hexanoyl-[acp]. Hexanoyl-[acp] + NADP+ <=> trans-Hex-2-enoyl-[acp] + NADPH + H+ (R04956, EC 1.3.1.10, 1.3.1.104). Catalysed by enoyl-[acyl-carrier protein] reductase I: fabI; enoyl-[acyl-carrier protein] reductase III: fabL.
  3-Oxooctanoyl-[acp] <=> (3R)-3-Hydroxyoctanoyl-[acyl-carrier protein]. (3R)-3-Hydroxyoctanoyl-[acyl-carrier protein] + NADP+ <=> 3-Oxooctanoyl-[acp] + NADPH + H+ (R04536, EC 1.1.1.100). Catalysed by 3-oxoacyl-[acyl-carrier protein] reductase: M5V91_07965.
  (3R)-3-Hydroxyoctanoyl-[acyl-carrier protein] <=> trans-Oct-2-enoyl-[acp]. (3R)-3-Hydroxyoctanoyl-[acyl-carrier protein] <=> trans-Oct-2-enoyl-[acp] + H2O (R04537, EC 4.2.1.59). Catalysed by 3-hydroxyacyl-[acyl-carrier-protein] dehydratase: fabZ.
  trans-Oct-2-enoyl-[acp] <=> Octanoyl-[acp]. Octanoyl-[acp] + NAD+ <=> trans-Oct-2-enoyl-[acp] + NADH + H+ (R04958, EC 1.3.1.9). Catalysed by enoyl-[acyl-carrier protein] reductase I: fabI; enoyl-[acyl-carrier protein] reductase II: M5V91_09360.
  trans-Oct-2-enoyl-[acp] <=> Octanoyl-[acp]. Octanoyl-[acp] + NADP+ <=> trans-Oct-2-enoyl-[acp] + NADPH + H+ (R04959, EC 1.3.1.10, 1.3.1.104). Catalysed by enoyl-[acyl-carrier protein] reductase I: fabI; enoyl-[acyl-carrier protein] reductase III: fabL.
  3-Oxodecanoyl-[acp] <=> (3R)-3-Hydroxydecanoyl-[acyl-carrier protein]. (3R)-3-Hydroxydecanoyl-[acyl-carrier protein] + NADP+ <=> 3-Oxodecanoyl-[acp] + NADPH (R04534, EC 1.1.1.100). Catalysed by 3-oxoacyl-[acyl-carrier protein] reductase: M5V91_07965.
  (3R)-3-Hydroxydecanoyl-[acyl-carrier protein] <=> trans-Dec-2-enoyl-[acp]. (3R)-3-Hydroxydecanoyl-[acyl-carrier protein] <=> trans-Dec-2-enoyl-[acp] + H2O (R04535, EC 4.2.1.59). Catalysed by 3-hydroxyacyl-[acyl-carrier-protein] dehydratase: fabZ.
  trans-Dec-2-enoyl-[acp] <=> Decanoyl-[acp]. Decanoyl-[acp] + NAD+ <=> trans-Dec-2-enoyl-[acp] + NADH + H+ (R04961, EC 1.3.1.9). Catalysed by enoyl-[acyl-carrier protein] reductase I: fabI; enoyl-[acyl-carrier protein] reductase II: M5V91_09360.
  trans-Dec-2-enoyl-[acp] <=> Decanoyl-[acp]. Decanoyl-[acp] + NADP+ <=> trans-Dec-2-enoyl-[acp] + NADPH + H+ (R04962, EC 1.3.1.10, 1.3.1.104). Catalysed by enoyl-[acyl-carrier protein] reductase I: fabI; enoyl-[acyl-carrier protein] reductase III: fabL.
  3-Oxododecanoyl-[acp] <=> (3R)-3-Hydroxydodecanoyl-[acyl-carrier protein]. (3R)-3-Hydroxydodecanoyl-[acyl-carrier protein] + NADP+ <=> 3-Oxododecanoyl-[acp] + NADPH + H+ (R04964, EC 1.1.1.100). Catalysed by 3-oxoacyl-[acyl-carrier protein] reductase: M5V91_07965.
  (3R)-3-Hydroxydodecanoyl-[acyl-carrier protein] <=> trans-Dodec-2-enoyl-[acp]. (3R)-3-Hydroxydodecanoyl-[acyl-carrier protein] <=> trans-Dodec-2-enoyl-[acp] + H2O (R04965, EC 4.2.1.59). Catalysed by 3-hydroxyacyl-[acyl-carrier-protein] dehydratase: fabZ.
  trans-Dodec-2-enoyl-[acp] <=> Dodecanoyl-[acyl-carrier protein]. Dodecanoyl-[acyl-carrier protein] + NAD+ <=> trans-Dodec-2-enoyl-[acp] + NADH + H+ (R04724, EC 1.3.1.9). Catalysed by enoyl-[acyl-carrier protein] reductase I: fabI; enoyl-[acyl-carrier protein] reductase II: M5V91_09360.
  trans-Dodec-2-enoyl-[acp] <=> Dodecanoyl-[acyl-carrier protein]. Dodecanoyl-[acyl-carrier protein] + NADP+ <=> trans-Dodec-2-enoyl-[acp] + NADPH + H+ (R04725, EC 1.3.1.10, 1.3.1.104). Catalysed by enoyl-[acyl-carrier protein] reductase I: fabI; enoyl-[acyl-carrier protein] reductase III: fabL.
  3-Oxotetradecanoyl-[acp] <=> (3R)-3-Hydroxytetradecanoyl-[acyl-carrier protein]. (3R)-3-Hydroxytetradecanoyl-[acyl-carrier protein] + NADP+ <=> 3-Oxotetradecanoyl-[acp] + NADPH + H+ (R04566, EC 1.1.1.100). Catalysed by 3-oxoacyl-[acyl-carrier protein] reductase: M5V91_07965.
  (3R)-3-Hydroxytetradecanoyl-[acyl-carrier protein] <=> trans-Tetradec-2-enoyl-[acp]. (3R)-3-Hydroxytetradecanoyl-[acyl-carrier protein] <=> trans-Tetradec-2-enoyl-[acp] + H2O (R04568, EC 4.2.1.59). Catalysed by 3-hydroxyacyl-[acyl-carrier-protein] dehydratase: fabZ.
  trans-Tetradec-2-enoyl-[acp] <=> Tetradecanoyl-[acp]. Tetradecanoyl-[acp] + NAD+ <=> trans-Tetradec-2-enoyl-[acp] + NADH + H+ (R04966, EC 1.3.1.9). Catalysed by enoyl-[acyl-carrier protein] reductase I: fabI; enoyl-[acyl-carrier protein] reductase II: M5V91_09360.
  trans-Tetradec-2-enoyl-[acp] <=> Tetradecanoyl-[acp]. Tetradecanoyl-[acp] + NADP+ <=> trans-Tetradec-2-enoyl-[acp] + NADPH + H+ (R04967, EC 1.3.1.10, 1.3.1.104). Catalysed by enoyl-[acyl-carrier protein] reductase I: fabI; enoyl-[acyl-carrier protein] reductase III: fabL.
  3-Oxohexadecanoyl-[acp] <=> (3R)-3-Hydroxypalmitoyl-[acyl-carrier protein]. (3R)-3-Hydroxypalmitoyl-[acyl-carrier protein] + NADP+ <=> 3-Oxohexadecanoyl-[acp] + NADPH + H+ (R04543, EC 1.1.1.100). Catalysed by 3-oxoacyl-[acyl-carrier protein] reductase: M5V91_07965.
  (3R)-3-Hydroxypalmitoyl-[acyl-carrier protein] <=> trans-Hexadec-2-enoyl-[acp]. (3R)-3-Hydroxypalmitoyl-[acyl-carrier protein] <=> trans-Hexadec-2-enoyl-[acp] + H2O (R04544, EC 4.2.1.59). Catalysed by 3-hydroxyacyl-[acyl-carrier-protein] dehydratase: fabZ.
  trans-Hexadec-2-enoyl-[acp] <=> Hexadecanoyl-[acp]. Hexadecanoyl-[acp] + NAD+ <=> trans-Hexadec-2-enoyl-[acp] + NADH + H+ (R04969, EC 1.3.1.9). Catalysed by enoyl-[acyl-carrier protein] reductase I: fabI; enoyl-[acyl-carrier protein] reductase II: M5V91_09360.
  trans-Hexadec-2-enoyl-[acp] <=> Hexadecanoyl-[acp]. Hexadecanoyl-[acp] + NADP+ <=> trans-Hexadec-2-enoyl-[acp] + NADPH + H+ (R04970, EC 1.3.1.10, 1.3.1.104). Catalysed by enoyl-[acyl-carrier protein] reductase I: fabI; enoyl-[acyl-carrier protein] reductase III: fabL.
  Acetyl-CoA <=> Malonyl-CoA. ATP + Acetyl-CoA + HCO3- <=> ADP + Orthophosphate + Malonyl-CoA (R00742, EC 6.4.1.2). Catalysed by acetyl-CoA carboxylase carboxyl transferase subunit beta: accD (M5V91_27140); acetyl-CoA carboxylase biotin carboxyl carrier protein: accB (M5V91_00725).
  Malonyl-CoA => Malonyl-[acyl-carrier protein]. Malonyl-CoA + Acyl-carrier protein <=> CoA + Malonyl-[acyl-carrier protein] (R01626, EC 2.3.1.39). Catalysed by [acyl-carrier-protein] S-malonyltransferase: fabD (M5V91_12060).
  3-Oxoacyl-[acyl-carrier protein] <=> (3R)-3-Hydroxyacyl-[acyl-carrier protein]. (3R)-3-Hydroxyacyl-[acyl-carrier protein] + NADP+ <=> 3-Oxoacyl-[acyl-carrier protein] + NADPH + H+ (R02767, EC 1.1.1.100). Catalysed by 3-oxoacyl-[acyl-carrier protein] reductase: M5V91_07965.
  (3R)-3-Hydroxyacyl-[acyl-carrier protein] <=> trans-2,3-Dehydroacyl-[acyl-carrier protein]. (3R)-3-Hydroxyacyl-[acyl-carrier protein] <=> trans-2,3-Dehydroacyl-[acyl-carrier protein] + H2O (R10208, EC 4.2.1.59). Catalysed by 3-hydroxyacyl-[acyl-carrier-protein] dehydratase: fabZ.
  trans-2,3-Dehydroacyl-[acyl-carrier protein] <=> Acyl-[acyl-carrier protein]. Acyl-[acyl-carrier protein] + NAD+ <=> trans-2,3-Dehydroacyl-[acyl-carrier protein] + NADH + H+ (R01403, EC 1.3.1.9). Catalysed by enoyl-[acyl-carrier protein] reductase I: fabI; enoyl-[acyl-carrier protein] reductase II: M5V91_09360.
  trans-2,3-Dehydroacyl-[acyl-carrier protein] <=> Acyl-[acyl-carrier protein]. Acyl-[acyl-carrier protein] + NADP+ <=> trans-2,3-Dehydroacyl-[acyl-carrier protein] + NADPH + H+ (R01404, EC 1.3.1.10, 1.3.1.104). Catalysed by enoyl-[acyl-carrier protein] reductase I: fabI; enoyl-[acyl-carrier protein] reductase III: fabL.
  3-Oxostearoyl-[acp] <=> (3R)-3-Hydroxyoctadecanoyl-[acyl-carrier protein]. 3-Oxostearoyl-[acp] + NADPH + H+ <=> (3R)-3-Hydroxyoctadecanoyl-[acyl-carrier protein] + NADP+ (R07763, EC 1.1.1.100). Catalysed by 3-oxoacyl-[acyl-carrier protein] reductase: M5V91_07965.
  (3R)-3-Hydroxyoctadecanoyl-[acyl-carrier protein] <=> (2E)-Octadecenoyl-[acp]. (3R)-3-Hydroxyoctadecanoyl-[acyl-carrier protein] <=> (2E)-Octadecenoyl-[acp] + H2O (R07764, EC 2.3.1.-, 4.2.1.-). Catalysed by 3-hydroxyacyl-[acyl-carrier-protein] dehydratase: fabZ.
  (2E)-Octadecenoyl-[acp] <=> Octadecanoyl-[acyl-carrier protein]. (2E)-Octadecenoyl-[acp] + NADH + H+ <=> Octadecanoyl-[acyl-carrier protein] + NAD+ (R07765, EC 1.3.1.9). Catalysed by enoyl-[acyl-carrier protein] reductase I: fabI; enoyl-[acyl-carrier protein] reductase II: M5V91_09360.
